Selenocysteinyl-tRNA(Sec) biosynthesis in Halopolyspora algeriensis

Class: Aminoacyl-tRNA biosynthesis. Proteins placed by automatic annotation (unreviewed entries).

Sub-pathway: L-seryl-tRNA(Sec) from L-serine and tRNA(Sec)
Step 1 of 1: serine--tRNA ligase (EC 6.1.1.11). Genes: serS (DFQ14_101673, A0A368W3R4)
  tRNA(Sec) + L-serine + ATP = L-seryl-tRNA(Sec) + AMP + diphosphate + H(+) [RHEA:42580]
  tRNA(Ser) + L-serine + ATP = L-seryl-tRNA(Ser) + AMP + diphosphate + H(+) [RHEA:12292]

Sub-pathway: selenocysteinyl-tRNA(Sec) from L-seryl-tRNA(Sec) (bacterial route)
Step 1 of 1: L-seryl-tRNA(Sec) selenium transferase (EC 2.9.1.1). Genes: selA (DFQ14_102458, A0A368VW96)
  L-seryl-tRNA(Sec) + selenophosphate + H(+) = L-selenocysteinyl-tRNA(Sec) + phosphate [RHEA:22728]
